One subsystem of ecMitoYeast_batch_w_carriers (mitoYeast-GEM), a genome-scale metabolic model of Saccharomyces cerevisiae S288C: 53 reactions and 13 genes.

reaction | equation | compartment | EC | gene rule | PMID
1,3-beta-glucan synthase (arm) | UDP-D-glucose => pmet_r_0005 | cytoplasm | - | GSC2 or FKS3 or (FKS1 and ELO2) | -
1,3-beta-glucan synthase (No1) | 2.0833e-05 holo_prot_P40989 [cytoplasm] + pmet_r_0005 [cytoplasm] => (1->3)-beta-D-glucan [cell envelope] + H+ [cytoplasm] + UDP [cytoplasm] | several | - | GSC2 | -
1,3-beta-glucan synthase (No2) | 2.0833e-05 holo_prot_Q04952 [cytoplasm] + pmet_r_0005 [cytoplasm] => (1->3)-beta-D-glucan [cell envelope] + H+ [cytoplasm] + UDP [cytoplasm] | several | - | FKS3 | -
1,3-beta-glucan synthase (No3) | 2.0833e-05 holo_prot_P25358 [cytoplasm] + 2.0833e-05 holo_prot_P38631 [cytoplasm] + pmet_r_0005 [cytoplasm] => (1->3)-beta-D-glucan [cell envelope] + H+ [cytoplasm] + UDP [cytoplasm] | several | - | FKS1 and ELO2 | -
catalase (No1) | 2 hydrogen peroxide + 3.268e-10 holo_prot_P06115 => 2 H2O + oxygen | cytoplasm | - | CTT1 | -
catalase (No1) | 2 hydrogen peroxide [peroxisome] + 3.268e-10 holo_prot_P15202 [cytoplasm] => 2 H2O [peroxisome] + oxygen [peroxisome] | several | - | CTA1 | -
glycerol-3-phosphate dehydrogenase (NAD) (arm) | dihydroxyacetone phosphate + H+ + NADH => pmet_r_0491 | cytoplasm | - | GPD1 or GPD2 | -
glycerol-3-phosphate dehydrogenase (NAD) (No1) | 2.4582e-06 holo_prot_Q00055 + pmet_r_0491 => glycerol 3-phosphate + NAD | cytoplasm | - | GPD1 | -
glycerol-3-phosphate dehydrogenase (NAD) (No2) | 2.4582e-06 holo_prot_P41911 + pmet_r_0491 => glycerol 3-phosphate + NAD | cytoplasm | - | GPD2 | -
glycerol-3-phosphate dehydrogenase (NAD) (No1) | dihydroxyacetone phosphate + H+ + NADH + 2.4582e-06 holo_prot_P41911 => glycerol 3-phosphate + NAD | mitochondrion | - | GPD2 | -
L-lactaldehyde:NADP+ 1-oxidoreductase (arm) | H+ + methylglyoxal + NADPH => pmet_r_0688 | cytoplasm | - | GRE3 or GRE2 | -
L-lactaldehyde:NADP+ 1-oxidoreductase (No1) | 1.0443e-06 holo_prot_P38715 + pmet_r_0688 => (S)-lactaldehyde + NADP(+) | cytoplasm | - | GRE3 | -
L-lactaldehyde:NADP+ 1-oxidoreductase (No2) | 7.5689e-05 holo_prot_Q12068 + pmet_r_0688 => (S)-lactaldehyde + NADP(+) | cytoplasm | - | GRE2 | -
phosphatidylinositol 4-kinase (1-16:0, 2-16:1), cell envelope (arm) | ATP + 1-phosphatidyl-1D-myo-inositol (1-16:0, 2-16:1) => pmet_r_2820 | cell envelope | - | LSB6 or STT4 | -
phosphatidylinositol 4-kinase (1-16:0, 2-16:1), cell envelope (No1) | 0.00010028 holo_prot_P42951 [cytoplasm] + pmet_r_2820 [cell envelope] => H+ [cell envelope] + ADP [cell envelope] + 1-phosphatidyl-1D-myo-inositol 4-phosphate (1-16:0, 2-16:1) [cell envelope] | several | - | LSB6 | -
PI 4-P 5-kinase (1-16:0, 2-16:1), cell envelope (No1) | ATP [cell envelope] + 1-phosphatidyl-1D-myo-inositol 4-phosphate (1-16:0, 2-16:1) [cell envelope] + 0.00015525 holo_prot_P38994 [cytoplasm] => H+ [cell envelope] + ADP [cell envelope] + 1-phosphatidyl-1D-myo-inositol 4,5-bisphosphate (1-16:0, 2-16:1) [cell envelope] | several | - | MSS4 | -
phosphatidylinositol 4-kinase (1-16:0, 2-16:1), cell envelope (No2) | 0.00010028 holo_prot_P37297 [cytoplasm] + pmet_r_2820 [cell envelope] => H+ [cell envelope] + ADP [cell envelope] + 1-phosphatidyl-1D-myo-inositol 4-phosphate (1-16:0, 2-16:1) [cell envelope] | several | - | STT4 | -
phosphatidylinositol 4-kinase (1-16:1, 2-16:1), cell envelope (arm) | ATP + 1-phosphatidyl-1D-myo-inositol (1-16:1, 2-16:1) => pmet_r_2821 | cell envelope | - | LSB6 or STT4 | -
phosphatidylinositol 4-kinase (1-16:1, 2-16:1), cell envelope (No1) | 0.00010028 holo_prot_P42951 [cytoplasm] + pmet_r_2821 [cell envelope] => H+ [cell envelope] + ADP [cell envelope] + 1-phosphatidyl-1D-myo-inositol 4-phosphate (1-16:1, 2-16:1) [cell envelope] | several | - | LSB6 | -
PI 4-P 5-kinase (1-16:1, 2-16:1), cell envelope (No1) | ATP [cell envelope] + 1-phosphatidyl-1D-myo-inositol 4-phosphate (1-16:1, 2-16:1) [cell envelope] + 0.00015525 holo_prot_P38994 [cytoplasm] => H+ [cell envelope] + ADP [cell envelope] + 1-phosphatidyl-1D-myo-inositol 4,5-bisphosphate (1-16:1, 2-16:1) [cell envelope] | several | - | MSS4 | -
phosphatidylinositol 4-kinase (1-16:1, 2-16:1), cell envelope (No2) | 0.00010028 holo_prot_P37297 [cytoplasm] + pmet_r_2821 [cell envelope] => H+ [cell envelope] + ADP [cell envelope] + 1-phosphatidyl-1D-myo-inositol 4-phosphate (1-16:1, 2-16:1) [cell envelope] | several | - | STT4 | -
phosphatidylinositol 4-kinase (1-18:0, 2-16:1), cell envelope (arm) | ATP + 1-phosphatidyl-1D-myo-inositol (1-18:0, 2-16:1) => pmet_r_2822 | cell envelope | - | LSB6 or STT4 | -
phosphatidylinositol 4-kinase (1-18:0, 2-16:1), cell envelope (No1) | 0.00010028 holo_prot_P42951 [cytoplasm] + pmet_r_2822 [cell envelope] => H+ [cell envelope] + ADP [cell envelope] + 1-phosphatidyl-1D-myo-inositol 4-phosphate (1-18:0, 2-16:1) [cell envelope] | several | - | LSB6 | -
PI 4-P 5-kinase (1-18:0, 2-16:1), cell envelope (No1) | ATP [cell envelope] + 1-phosphatidyl-1D-myo-inositol 4-phosphate (1-18:0, 2-16:1) [cell envelope] + 0.00015525 holo_prot_P38994 [cytoplasm] => H+ [cell envelope] + ADP [cell envelope] + 1-phosphatidyl-1D-myo-inositol 4,5-bisphosphate (1-18:0, 2-16:1) [cell envelope] | several | - | MSS4 | -
phosphatidylinositol 4-kinase (1-18:0, 2-16:1), cell envelope (No2) | 0.00010028 holo_prot_P37297 [cytoplasm] + pmet_r_2822 [cell envelope] => H+ [cell envelope] + ADP [cell envelope] + 1-phosphatidyl-1D-myo-inositol 4-phosphate (1-18:0, 2-16:1) [cell envelope] | several | - | STT4 | -
phosphatidylinositol 4-kinase (1-18:1, 2-16:1), cell envelope (arm) | ATP + 1-phosphatidyl-1D-myo-inositol (1-18:1, 2-16:1) => pmet_r_2823 | cell envelope | - | LSB6 or STT4 | -
phosphatidylinositol 4-kinase (1-18:1, 2-16:1), cell envelope (No1) | 0.00010028 holo_prot_P42951 [cytoplasm] + pmet_r_2823 [cell envelope] => H+ [cell envelope] + ADP [cell envelope] + 1-phosphatidyl-1D-myo-inositol 4-phosphate (1-18:1, 2-16:1) [cell envelope] | several | - | LSB6 | -
PI 4-P 5-kinase (1-18:1, 2-16:1), cell envelope (No1) | ATP [cell envelope] + 1-phosphatidyl-1D-myo-inositol 4-phosphate (1-18:1, 2-16:1) [cell envelope] + 0.00015525 holo_prot_P38994 [cytoplasm] => H+ [cell envelope] + ADP [cell envelope] + 1-phosphatidyl-1D-myo-inositol 4,5-bisphosphate (1-18:1, 2-16:1) [cell envelope] | several | - | MSS4 | -
phosphatidylinositol 4-kinase (1-18:1, 2-16:1), cell envelope (No2) | 0.00010028 holo_prot_P37297 [cytoplasm] + pmet_r_2823 [cell envelope] => H+ [cell envelope] + ADP [cell envelope] + 1-phosphatidyl-1D-myo-inositol 4-phosphate (1-18:1, 2-16:1) [cell envelope] | several | - | STT4 | -
phosphatidylinositol 4-kinase (1-16:0, 2-18:1), cell envelope (arm) | ATP + 1-phosphatidyl-1D-myo-inositol (1-16:0, 2-18:1) => pmet_r_2824 | cell envelope | - | LSB6 or STT4 | -
phosphatidylinositol 4-kinase (1-16:0, 2-18:1), cell envelope (No1) | 0.00010028 holo_prot_P42951 [cytoplasm] + pmet_r_2824 [cell envelope] => H+ [cell envelope] + ADP [cell envelope] + 1-phosphatidyl-1D-myo-inositol 4-phosphate (1-16:0, 2-18:1) [cell envelope] | several | - | LSB6 | -
PI 4-P 5-kinase (1-16:0, 2-18:1), cell envelope (No1) | ATP [cell envelope] + 1-phosphatidyl-1D-myo-inositol 4-phosphate (1-16:0, 2-18:1) [cell envelope] + 0.00015525 holo_prot_P38994 [cytoplasm] => H+ [cell envelope] + ADP [cell envelope] + 1-phosphatidyl-1D-myo-inositol 4,5-bisphosphate (1-16:0, 2-18:1) [cell envelope] | several | - | MSS4 | -
phosphatidylinositol 4-kinase (1-16:0, 2-18:1), cell envelope (No2) | 0.00010028 holo_prot_P37297 [cytoplasm] + pmet_r_2824 [cell envelope] => H+ [cell envelope] + ADP [cell envelope] + 1-phosphatidyl-1D-myo-inositol 4-phosphate (1-16:0, 2-18:1) [cell envelope] | several | - | STT4 | -
phosphatidylinositol 4-kinase (1-16:1, 2-18:1), cell envelope (arm) | ATP + 1-phosphatidyl-1D-myo-inositol (1-16:1, 2-18:1) => pmet_r_2825 | cell envelope | - | LSB6 or STT4 | -
phosphatidylinositol 4-kinase (1-16:1, 2-18:1), cell envelope (No1) | 0.00010028 holo_prot_P42951 [cytoplasm] + pmet_r_2825 [cell envelope] => H+ [cell envelope] + ADP [cell envelope] + 1-phosphatidyl-1D-myo-inositol 4-phosphate (1-16:1, 2-18:1) [cell envelope] | several | - | LSB6 | -
PI 4-P 5-kinase (1-16:1, 2-18:1), cell envelope (No1) | ATP [cell envelope] + 1-phosphatidyl-1D-myo-inositol 4-phosphate (1-16:1, 2-18:1) [cell envelope] + 0.00015525 holo_prot_P38994 [cytoplasm] => H+ [cell envelope] + ADP [cell envelope] + 1-phosphatidyl-1D-myo-inositol 4,5-bisphosphate (1-16:1, 2-18:1) [cell envelope] | several | - | MSS4 | -
phosphatidylinositol 4-kinase (1-16:1, 2-18:1), cell envelope (No2) | 0.00010028 holo_prot_P37297 [cytoplasm] + pmet_r_2825 [cell envelope] => H+ [cell envelope] + ADP [cell envelope] + 1-phosphatidyl-1D-myo-inositol 4-phosphate (1-16:1, 2-18:1) [cell envelope] | several | - | STT4 | -
phosphatidylinositol 4-kinase (1-18:0, 2-18:1), cell envelope (arm) | ATP + 1-phosphatidyl-1D-myo-inositol (1-18:0, 2-18:1) => pmet_r_2826 | cell envelope | - | LSB6 or STT4 | -
phosphatidylinositol 4-kinase (1-18:0, 2-18:1), cell envelope (No1) | 0.00010028 holo_prot_P42951 [cytoplasm] + pmet_r_2826 [cell envelope] => H+ [cell envelope] + ADP [cell envelope] + 1-phosphatidyl-1D-myo-inositol 4-phosphate (1-18:0, 2-18:1) [cell envelope] | several | - | LSB6 | -
PI 4-P 5-kinase (1-18:0, 2-18:1), cell envelope (No1) | ATP [cell envelope] + 1-phosphatidyl-1D-myo-inositol 4-phosphate (1-18:0, 2-18:1) [cell envelope] + 0.00015525 holo_prot_P38994 [cytoplasm] => H+ [cell envelope] + ADP [cell envelope] + 1-phosphatidyl-1D-myo-inositol 4,5-bisphosphate (1-18:0, 2-18:1) [cell envelope] | several | - | MSS4 | -
phosphatidylinositol 4-kinase (1-18:0, 2-18:1), cell envelope (No2) | 0.00010028 holo_prot_P37297 [cytoplasm] + pmet_r_2826 [cell envelope] => H+ [cell envelope] + ADP [cell envelope] + 1-phosphatidyl-1D-myo-inositol 4-phosphate (1-18:0, 2-18:1) [cell envelope] | several | - | STT4 | -
phosphatidylinositol 4-kinase (1-18:1, 2-18:1), cell envelope (arm) | ATP + 1-phosphatidyl-1D-myo-inositol (1-18:1, 2-18:1) => pmet_r_2827 | cell envelope | - | LSB6 or STT4 | -
phosphatidylinositol 4-kinase (1-18:1, 2-18:1), cell envelope (No1) | 0.00010028 holo_prot_P42951 [cytoplasm] + pmet_r_2827 [cell envelope] => H+ [cell envelope] + ADP [cell envelope] + 1-phosphatidyl-1D-myo-inositol 4-phosphate (1-18:1, 2-18:1) [cell envelope] | several | - | LSB6 | -
PI 4-P 5-kinase (1-18:1, 2-18:1), cell envelope (No1) | ATP [cell envelope] + 1-phosphatidyl-1D-myo-inositol 4-phosphate (1-18:1, 2-18:1) [cell envelope] + 0.00015525 holo_prot_P38994 [cytoplasm] => H+ [cell envelope] + ADP [cell envelope] + 1-phosphatidyl-1D-myo-inositol 4,5-bisphosphate (1-18:1, 2-18:1) [cell envelope] | several | - | MSS4 | -
phosphatidylinositol 4-kinase (1-18:1, 2-18:1), cell envelope (No2) | 0.00010028 holo_prot_P37297 [cytoplasm] + pmet_r_2827 [cell envelope] => H+ [cell envelope] + ADP [cell envelope] + 1-phosphatidyl-1D-myo-inositol 4-phosphate (1-18:1, 2-18:1) [cell envelope] | several | - | STT4 | -
PI 4-P 5-kinase (1-16:0, 2-16:1), nucleus (No1) | ATP [nucleus] + 1-phosphatidyl-1D-myo-inositol 4-phosphate (1-16:0, 2-16:1) [nucleus] + 0.00015525 holo_prot_P38994 [cytoplasm] => ADP [nucleus] + H+ [nucleus] + 1-phosphatidyl-1D-myo-inositol 4,5-bisphosphate (1-16:0, 2-16:1) [nucleus] | several | - | MSS4 | -
PI 4-P 5-kinase (1-16:1, 2-16:1), nucleus (No1) | ATP [nucleus] + 1-phosphatidyl-1D-myo-inositol 4-phosphate (1-16:1, 2-16:1) [nucleus] + 0.00015525 holo_prot_P38994 [cytoplasm] => ADP [nucleus] + H+ [nucleus] + 1-phosphatidyl-1D-myo-inositol 4,5-bisphosphate (1-16:1, 2-16:1) [nucleus] | several | - | MSS4 | -
PI 4-P 5-kinase (1-18:0, 2-16:1), nucleus (No1) | ATP [nucleus] + 1-phosphatidyl-1D-myo-inositol 4-phosphate (1-18:0, 2-16:1) [nucleus] + 0.00015525 holo_prot_P38994 [cytoplasm] => ADP [nucleus] + H+ [nucleus] + 1-phosphatidyl-1D-myo-inositol 4,5-bisphosphate (1-18:0, 2-16:1) [nucleus] | several | - | MSS4 | -
PI 4-P 5-kinase (1-18:1, 2-16:1), nucleus (No1) | ATP [nucleus] + 1-phosphatidyl-1D-myo-inositol 4-phosphate (1-18:1, 2-16:1) [nucleus] + 0.00015525 holo_prot_P38994 [cytoplasm] => ADP [nucleus] + H+ [nucleus] + 1-phosphatidyl-1D-myo-inositol 4,5-bisphosphate (1-18:1, 2-16:1) [nucleus] | several | - | MSS4 | -
PI 4-P 5-kinase (1-16:0, 2-18:1), nucleus (No1) | ATP [nucleus] + 1-phosphatidyl-1D-myo-inositol 4-phosphate (1-16:0, 2-18:1) [nucleus] + 0.00015525 holo_prot_P38994 [cytoplasm] => ADP [nucleus] + H+ [nucleus] + 1-phosphatidyl-1D-myo-inositol 4,5-bisphosphate (1-16:0, 2-18:1) [nucleus] | several | - | MSS4 | -
PI 4-P 5-kinase (1-16:1, 2-18:1), nucleus (No1) | ATP [nucleus] + 1-phosphatidyl-1D-myo-inositol 4-phosphate (1-16:1, 2-18:1) [nucleus] + 0.00015525 holo_prot_P38994 [cytoplasm] => ADP [nucleus] + H+ [nucleus] + 1-phosphatidyl-1D-myo-inositol 4,5-bisphosphate (1-16:1, 2-18:1) [nucleus] | several | - | MSS4 | -
PI 4-P 5-kinase (1-18:0, 2-18:1), nucleus (No1) | ATP [nucleus] + 1-phosphatidyl-1D-myo-inositol 4-phosphate (1-18:0, 2-18:1) [nucleus] + 0.00015525 holo_prot_P38994 [cytoplasm] => ADP [nucleus] + H+ [nucleus] + 1-phosphatidyl-1D-myo-inositol 4,5-bisphosphate (1-18:0, 2-18:1) [nucleus] | several | - | MSS4 | -
PI 4-P 5-kinase (1-18:1, 2-18:1), nucleus (No1) | ATP [nucleus] + 1-phosphatidyl-1D-myo-inositol 4-phosphate (1-18:1, 2-18:1) [nucleus] + 0.00015525 holo_prot_P38994 [cytoplasm] => ADP [nucleus] + H+ [nucleus] + 1-phosphatidyl-1D-myo-inositol 4,5-bisphosphate (1-18:1, 2-18:1) [nucleus] | several | - | MSS4 | -

Genes: GSC2, FKS3, FKS1, ELO2, CTT1, CTA1, GPD1, GPD2, GRE3, GRE2, LSB6, STT4, MSS4

Subsystem: MAPK signaling pathway - yeast